Organism: Schrenkiella parvula
Source: MapMan bin assignment (PLAZA 5.0)

Genes assigned to this bin (1):
- Sp2g22970

MapMan bin: Vesicle trafficking > Golgi-ER retrograde trafficking > vesicle tethering > DSL1 tethering complex > component MIP2
Identifier: 22.2.3.2.3
Parent bin: Vesicle trafficking > Golgi-ER retrograde trafficking > vesicle tethering > DSL1 tethering complex
